Organism: Crassostrea virginica. Proteins placed by automatic annotation (unreviewed entries).

Sub-pathway: D-glyceraldehyde 3-phosphate and acetaldehyde from 2-deoxy-alpha-D-ribose 1-phosphate
Step 2 of 2: deoxyribose-phosphate aldolase (EC 4.1.2.4). Genes: LOC111131435 (A0A8B8E4N0)
  2-deoxy-D-ribose 5-phosphate = D-glyceraldehyde 3-phosphate + acetaldehyde [RHEA:12821]

Pathway: 2-deoxy-D-ribose 1-phosphate degradation (carbohydrate degradation) in Crassostrea virginica.
